Organism: Mesorhizobium australicum. Proteins placed by automatic annotation (unreviewed entries).

Member: glycine hydroxymethyltransferase (EC 2.1.2.1); D-alanine 2-hydroxymethyltransferase (EC 2.1.2.7). Genes: glyA (SAMN02982922_0423, A0A1X7MPI6), glyA (SAMN02982922_3082, A0A1X7P3W7)
  (6R)-5,10-methylene-5,6,7,8-tetrahydrofolate + glycine + H2O = (6S)-5,6,7,8-tetrahydrofolate + L-serine [RHEA:15481]
  (6R)-5,10-methylene-5,6,7,8-tetrahydrofolate + D-alanine + H2O = 2-methylserine + (6S)-5,6,7,8-tetrahydrofolate [RHEA:10064]
Member: methylenetetrahydrofolate reductase (NADH) (EC 1.5.1.54); methylenetetrahydrofolate reductase [NAD(P)H] (EC 1.5.1.20). Genes: SAMN02982922_4052 (A0A1X7PF15), SAMN02982922_4129 (A0A1X7PGD8)
  (6S)-5-methyl-5,6,7,8-tetrahydrofolate + NAD(+) = (6R)-5,10-methylene-5,6,7,8-tetrahydrofolate + NADH + H(+) [RHEA:19821]
Member: formate--tetrahydrofolate ligase (EC 6.3.4.3). Genes: fhs (SAMN02982922_0187, A0A1X7MNF9), fhs (SAMN02982922_0460, A0A1X7MPR5), fhs (SAMN02982922_4388, A0A1X7PIG1)
  (6S)-5,6,7,8-tetrahydrofolate + formate + ATP = (6R)-10-formyltetrahydrofolate + ADP + phosphate [RHEA:20221]
Member: methylenetetrahydrofolate dehydrogenase (NADP(+)) (EC 1.5.1.5); methenyltetrahydrofolate cyclohydrolase (EC 3.5.4.9). Genes: folD (SAMN02982922_0188, A0A1X7MNE5), folD (SAMN02982922_0459, A0A1X7MR50)
  (6R)-5,10-methylene-5,6,7,8-tetrahydrofolate + NADP(+) = (6R)-5,10-methenyltetrahydrofolate + NADPH [RHEA:22812]
  (6R)-5,10-methenyltetrahydrofolate + H2O = (6R)-10-formyltetrahydrofolate + H(+) [RHEA:23700]
Member: methenyltetrahydrofolate cyclohydrolase (EC 3.5.4.9); methylenetetrahydrofolate dehydrogenase (NADP(+)) (EC 1.5.1.5). Genes: folD (SAMN02982922_2145, A0A1X7NMR8)
  (6R)-5,10-methenyltetrahydrofolate + H2O = (6R)-10-formyltetrahydrofolate + H(+) [RHEA:23700]
  (6R)-5,10-methylene-5,6,7,8-tetrahydrofolate + NADP(+) = (6R)-5,10-methenyltetrahydrofolate + NADPH [RHEA:22812]

Pathway: tetrahydrofolate interconversion (one-carbon metabolism) in Mesorhizobium australicum.
